EMBL GEMs Phycicoccus jejuensis NRRL B 24460: Exchange and demand reactions
Organism: Phycicoccus jejuensis NRRL B 24460
159 reactions.

Boundary reactions, extracellular space, both ways: (S)-Propane-1,2-diol; D-Glucose; H2O; 2',3'-Cyclic AMP; 2',3'-Cyclic CMP; 2',3'-Cyclic GMP; 2',3'-Cyclic UMP; H+; 2-Phosphoglycolate; L-Leucine; 3'-AMP; 3'-cmp; 3'-GMP; 3'-UMP; L-Alanine; Chloride; L-Arabinose; L Arabinitol; 4-Aminobutanoate; Acetoacetate; Acetaldehyde; Acetate; Choline; Phosphate; Acetyl-cystine-bimane; Inosine; Ammonium; Adenine; L-Malate; D-Alanyl-D-alanine; L-Asparagine; D-Alanine; L-Glutamine; Glycine; L-Threonine; L-Arginine; Allantoin; AMP; Cys-Gly; Maltose; N-Acetyl-D-glucosamine(anhydrous)N-Acetylmuramic acid; D Arabinose; Fe3+; L-Lysine; Ornithine; L-Aspartate; Arsenite; Arsenate; Potassium; L-Proline; Cellobiose; Methanol; Bimane; Butanol; Butyrate (n-C4:0); Calcium; 1,5-Diaminopentane; Catechol; Citrate; Magnesium; Mn2+; Co2+; Zinc; Succinate; Formate; Oxalate; CMP; CO2; Cu2+; Cu+; O2; L-Glutamate; Cytidine; Deoxyadenosine; DAMP; Decanoate (n-C10:0); DCMP; Deoxycytidine; DGMP; Deoxyguanosine; Dihydroxyacetone; D-Lactate; D-Serine; DTMP; Ethanolamine; Ethanol; H2; Fe2+; Fe-enterobactin; Folate; Fumarate; D-Galactose; D-Galactarate; Reduced glutathione; D-Glucuronate; Glycerol 3-phosphate; D-Glyceraldehyde; Glycine betaine; Glycolate; Glycerol; GMP; Oxidized glutathione; Hydrogen peroxide; Guanine; Hydrogen sulfide; Protoheme; Hexanesulfonate; L-Histidine; 4-Hydroxyphenylacetate; Hypoxanthine; Taurine; Isobutyrate; Isocitrate; L-Isoleucine; IMP; Myo-Inositol; Lactose; L-Lactate; Maltoheptaose; Melibiose; Molybdate; Undecaprenyl-diphospho-N-acetylmuramoyl-(N-acetylglucosamine)-L-ala-D-glu-meso-2,6-diaminopimeloyl-D-ala-D-ala; Nitrite; UMP; Nitrate; Uridine; Undecaprenyl diphosphate galactose-rhamnose-mannose-abequose-acetyl; Octanoate (n-C8:0); Phthiocerol dimycocerosate A (Mtb); (R)-Pantothenate; Propionate (n-C3:0); Pyridoxamine; Pyridoxine; Pyruvate; Sulfate; Urate; L-Valine; Raffinose; Spermidine; Urea; D-Ribose; Salmochelin-S4-Fe-III; Salmochelin-S4; D-Sorbitol; Sulfur; D-tartrate; L-tartrate; Thiamin; Thymidine; Toluene.

Boundary reactions, extracellular space, both ways: Trehalose; Thiosulfate; Tetradecenoate (n-C14:1); Uracil; Xanthosine 5'-phosphate; Xanthosine; D-Xylose.

Boundary reactions, cytosol, leaves the system: Bis-molybdopterin guanine dinucleotide; Siroheme.